Organism: Natronolimnobius baerhuensis. Proteins placed by automatic annotation (unreviewed entries).

Member: pyridoxal 5'-phosphate synthase (glutamine hydrolyzing) (EC 4.3.3.6). Genes: pdxS (B2G88_00385, A0A202EAP6)
  aldehydo-D-ribose 5-phosphate + D-glyceraldehyde 3-phosphate + L-glutamine = pyridoxal 5'-phosphate + L-glutamate + phosphate + 3 H2O + H(+) [RHEA:31507]
Member: pyridoxal 5'-phosphate synthase (glutamine hydrolyzing) (EC 4.3.3.6); glutaminase (EC 3.5.1.2). Genes: pdxT (B2G88_15710, A0A202E6Q3)
  aldehydo-D-ribose 5-phosphate + D-glyceraldehyde 3-phosphate + L-glutamine = pyridoxal 5'-phosphate + L-glutamate + phosphate + 3 H2O + H(+) [RHEA:31507]
  L-glutamine + H2O = L-glutamate + NH4(+) [RHEA:15889]

Pathway: pyridoxal 5'-phosphate biosynthesis (cofactor biosynthesis) in Natronolimnobius baerhuensis.
